A KEGG organism pathway
Organism: Thauera aromatica (Prokaryotes > Bacteria > Betaproteobacteria > Thauera)
The steps and any description are KEGG's general ones. This genome's genes are matched to them by orthology.

[Reaction sequence 1]
1. Benzoyl-CoA => Cyclohexa-1,5-diene-1-carbonyl-CoA. Benzoyl-CoA + Reduced ferredoxin + 2 ATP + 2 H2O <=> Cyclohexa-1,5-diene-1-carbonyl-CoA + Oxidized ferredoxin + 2 Orthophosphate + 2 ADP (R02451, EC 1.3.7.8). Catalysed by benzoyl-CoA reductase subunit C: Tharo_1305; benzoyl-CoA reductase subunit B: Tharo_1306; benzoyl-CoA reductase subunit A: Tharo_1307; benzoyl-CoA reductase subunit D: Tharo_1308.
2. Cyclohexa-1,5-diene-1-carbonyl-CoA <=> 6-Hydroxycyclohex-1-ene-1-carbonyl-CoA. Cyclohexa-1,5-diene-1-carbonyl-CoA + H2O <=> 6-Hydroxycyclohex-1-ene-1-carbonyl-CoA (R05597, EC 4.2.1.100). Catalysed by cyclohexa-1,5-dienecarbonyl-CoA hydratase: Tharo_1304.
3. 6-Hydroxycyclohex-1-ene-1-carbonyl-CoA => 6-Oxocyclohex-1-ene-1-carbonyl-CoA. 6-Hydroxycyclohex-1-ene-1-carbonyl-CoA + NAD+ <=> 6-Oxocyclohex-1-ene-1-carbonyl-CoA + NADH + H+ (R05581, EC 1.1.1.368). Catalysed by 6-hydroxycyclohex-1-ene-1-carbonyl-CoA dehydrogenase: Tharo_1302, Tharo_3372.
4. 6-Oxocyclohex-1-ene-1-carbonyl-CoA => 3-Hydroxypimeloyl-CoA. 6-Oxocyclohex-1-ene-1-carbonyl-CoA + 2 H2O <=> 3-Hydroxypimeloyl-CoA (R05594, EC 3.7.1.21). Catalysed by 6-oxocyclohex-1-ene-carbonyl-CoA hydrolase: Tharo_1303.

[Further reactions]
  2-Hydroxycyclohexane-1-carbonyl-CoA => 2-Oxocyclohexane-1-carbonyl-CoA. 2-Hydroxycyclohexane-1-carbonyl-CoA + NAD+ <=> 2-Oxocyclohexane-1-carbonyl-CoA + NADH + H+ (R05582, EC 1.1.1.-). Catalysed by 2-hydroxycyclohexanecarboxyl-CoA dehydrogenase: Tharo_1876.
  Cyclohexane-1-carboxylate => trans-4-Hydroxycyclohexanecarboxylate. Cyclohexane-1-carboxylate + 2 Reduced ferredoxin + Oxygen + 2 H+ <=> trans-4-Hydroxycyclohexanecarboxylate + 2 Oxidized ferredoxin + H2O (R13327, EC 1.14.15.40). Catalysed by ferredoxin, 2Fe-2S: Tharo_2082.
  3-Oxoadipyl-CoA => Succinyl-CoA + Acetyl-CoA. Succinyl-CoA + Acetyl-CoA <=> CoA + 3-Oxoadipyl-CoA (R00829, EC 2.3.1.16, 2.3.1.174). Catalysed by acetyl-CoA acyltransferase: Tharo_0797, Tharo_2541; 3-oxoadipyl-CoA thiolase: Tharo_1265.
  3,4-Dihydroxybenzoate => 4-Carboxy-2-hydroxymuconate semialdehyde. 3,4-Dihydroxybenzoate + Oxygen <=> 4-Carboxy-2-hydroxymuconate semialdehyde (R01632, EC 1.13.11.8). Catalysed by protocatechuate 4,5-dioxygenase, alpha chain: Tharo_1102; protocatechuate 4,5-dioxygenase, beta chain: Tharo_1103.
  Parapyruvate => Pyruvate. Parapyruvate <=> 2 Pyruvate (R00008, EC 4.1.3.17). Catalysed by 4-hydroxy-4-methyl-2-oxoglutarate aldolase: Tharo_1100.
  4-Hydroxybenzoate <=> 3,4-Dihydroxybenzoate. 4-Hydroxybenzoate + Oxygen + NADPH + H+ <=> 3,4-Dihydroxybenzoate + NADP+ + H2O (R01298, EC 1.14.13.2). Catalysed by p-hydroxybenzoate 3-monooxygenase: Tharo_1811.
  4-Hydroxybenzoate => 4-Hydroxybenzoyl-CoA. ATP + 4-Hydroxybenzoate + CoA <=> AMP + Diphosphate + 4-Hydroxybenzoyl-CoA (R01300, EC 6.2.1.27). Catalysed by 3-hydroxybenzoate/4-hydroxybenzoate---CoA ligase: Tharo_1872.
  4-Hydroxybenzoyl-CoA => 4-Hydroxybenzoate. 4-Hydroxybenzoyl-CoA + H2O <=> 4-Hydroxybenzoate + CoA (R01301, EC 3.1.2.23). Catalysed by 4-hydroxybenzoyl-CoA thioesterase: Tharo_1869, Tharo_0850.
  4-Hydroxybenzoyl-CoA => Benzoyl-CoA. 4-Hydroxybenzoyl-CoA + Reduced ferredoxin <=> Benzoyl-CoA + Oxidized ferredoxin + H2O (R05316, EC 1.1.7.1). Catalysed by 4-hydroxybenzoyl-CoA reductase subunit gamma: Tharo_1515; 4-hydroxybenzoyl-CoA reductase subunit alpha: Tharo_1514; 4-hydroxybenzoyl-CoA reductase subunit beta: Tharo_1513.
  Benzoyl-CoA => 2,3-Epoxy-2,3-dihydrobenzoyl-CoA. Benzoyl-CoA + NADPH + H+ + Oxygen <=> 2,3-Epoxy-2,3-dihydrobenzoyl-CoA + NADP+ + H2O (R09555, EC 1.14.13.208). Catalysed by benzoyl-CoA 2,3-epoxidase subunit A: Tharo_1133; benzoyl-CoA 2,3-epoxidase subunit B: Tharo_1134.
  2,3-Epoxy-2,3-dihydrobenzoyl-CoA => 3,4-Didehydroadipyl-CoA semialdehyde. 2,3-Epoxy-2,3-dihydrobenzoyl-CoA + 2 H2O <=> 3,4-Didehydroadipyl-CoA semialdehyde + Formate (R09556, EC 4.1.2.44). Catalysed by benzoyl-CoA-dihydrodiol lyase: Tharo_1403, Tharo_1135.
  3,4-Didehydroadipyl-CoA semialdehyde => 3,4-Didehydroadipyl-CoA. 3,4-Didehydroadipyl-CoA semialdehyde + NADP+ + H2O <=> 3,4-Didehydroadipyl-CoA + NADPH + H+ (R09554, EC 1.2.1.77). Catalysed by 3,4-dehydroadipyl-CoA semialdehyde dehydrogenase: Tharo_1136.
  3-Hydroxypimeloyl-CoA => 3-Oxopimeloyl-CoA. 3-Hydroxypimeloyl-CoA + NAD+ <=> 3-Oxopimeloyl-CoA + NADH + H+ (R05305, EC 1.1.1.35). Catalysed by 3-hydroxyacyl-CoA dehydrogenase: Tharo_0796.
  3-Oxopimeloyl-CoA => Glutaryl-CoA. 3-Oxopimeloyl-CoA + CoA <=> Glutaryl-CoA + Acetyl-CoA (R05586, EC 2.3.1.16). Catalysed by acetyl-CoA acyltransferase: Tharo_0797, Tharo_2541.
  Glutaryl-CoA => Crotonoyl-CoA. Glutaryl-CoA + Electron-transferring flavoprotein <=> Crotonoyl-CoA + Reduced electron-transferring flavoprotein + CO2 (R02488, EC 1.3.8.6). Catalysed by glutaryl-CoA dehydrogenase: Tharo_1819.
  Crotonoyl-CoA => (S)-3-Hydroxybutanoyl-CoA. (S)-3-Hydroxybutanoyl-CoA <=> Crotonoyl-CoA + H2O (R03026, EC 4.2.1.17). Catalysed by enoyl-CoA hydratase: Tharo_0611, Tharo_1871.
  (S)-3-Hydroxybutanoyl-CoA => Acetoacetyl-CoA. (S)-3-Hydroxybutanoyl-CoA + NADP+ <=> Acetoacetyl-CoA + NADPH + H+ (R01976, EC 1.1.1.157). Catalysed by 3-hydroxybutyryl-CoA dehydrogenase: Tharo_0168, Tharo_1146, Tharo_1169.
  Acetoacetyl-CoA => Acetyl-CoA. 2 Acetyl-CoA <=> CoA + Acetoacetyl-CoA (R00238, EC 2.3.1.16, 2.3.1.9). Catalysed by acetyl-CoA C-acetyltransferase: Tharo_2947, Tharo_1703, Tharo_1121; acetyl-CoA acyltransferase: Tharo_0797, Tharo_2541.
  Benzoate => Benzoyl-CoA. ATP + Benzoate + CoA <=> AMP + Diphosphate + Benzoyl-CoA (R01422, EC 6.2.1.25). Catalysed by benzoate-CoA ligase: Tharo_1132, Tharo_1138.
  3-Hydroxybenzoate => 2,5-Dihydroxybenzoate. 3-Hydroxybenzoate + Oxygen + NADH + H+ <=> 2,5-Dihydroxybenzoate + NAD+ + H2O (R02589, EC 1.14.13.24). Catalysed by 3-hydroxybenzoate 6-monooxygenase: Tharo_1113.
  2-Hydroxy-2-hydropyrone-4,6-dicarboxylate => 2-Pyrone-4,6-dicarboxylate. 2-Hydroxy-2-hydropyrone-4,6-dicarboxylate + NAD+ <=> 2-Pyrone-4,6-dicarboxylate + NADH + H+ (R04278, EC 1.1.1.312). Catalysed by 2-hydroxy-4-carboxymuconate semialdehyde hemiacetal dehydrogenase: Tharo_1104.
  2-Pyrone-4,6-dicarboxylate => (1E)-4-Oxobut-1-ene-1,2,4-tricarboxylate. 2-Pyrone-4,6-dicarboxylate + H2O <=> (1E)-4-Oxobut-1-ene-1,2,4-tricarboxylate (R04277, EC 3.1.1.57). Catalysed by 2-pyrone-4,6-dicarboxylate lactonase: Tharo_1101.
  (1E)-4-Oxobut-1-ene-1,2,4-tricarboxylate => 4-Carboxy-4-hydroxy-2-oxoadipate. 4-Carboxy-4-hydroxy-2-oxoadipate <=> (1E)-4-Oxobut-1-ene-1,2,4-tricarboxylate + H2O (R04478, EC 4.2.1.83). Catalysed by 4-oxalmesaconate hydratase: Tharo_1099.
  4-Carboxy-4-hydroxy-2-oxoadipate <=> Oxaloacetate + Pyruvate (R00350, EC 4.1.3.17). Catalysed by 4-hydroxy-4-methyl-2-oxoglutarate aldolase: Tharo_1100.
  (1E)-4-Oxobut-1-ene-1,2,4-tricarboxylate <=> (1E,3E)-4-Hydroxybuta-1,3-diene-1,2,4-tricarboxylate (R07839, EC 5.3.2.8). Catalysed by 4-oxalomesaconate tautomerase: Tharo_1098.
  2-Hydroxy-2-hydropyrone-4,6-dicarboxylate => 2-Pyrone-4,6-dicarboxylate. 2-Hydroxy-2-hydropyrone-4,6-dicarboxylate + NADP+ <=> 2-Pyrone-4,6-dicarboxylate + NADPH + H+ (R04279, EC 1.1.1.312). Catalysed by 2-hydroxy-4-carboxymuconate semialdehyde hemiacetal dehydrogenase: Tharo_1104.

[Compounds on the reference map, across all species]
Pyruvate; Acetyl-CoA; Oxaloacetate; Acetaldehyde; Catechol; Succinyl-CoA; Phenol; 4-Hydroxybenzoate; Benzoate; 2,3-Dihydroxybenzoate; 3,4-Dihydroxybenzoate; Acetoacetyl-CoA; Benzoyl-CoA; Glutaryl-CoA; Hydroquinone; 3-Hydroxybenzoate; 2-Hydroxy-2,4-pentadienoate; 2,5-Dihydroxybenzoate; 2-Hydroxymuconate semialdehyde; 3-Oxoadipate; Crotonoyl-CoA; Pimeloyl-CoA; (S)-3-Hydroxybutanoyl-CoA; 3-Carboxy-cis,cis-muconate; 2-Carboxy-2,5-dihydro-5-oxofuran-2-acetate; Benzene; Resorcinol; 2-Maleylacetate; 3-Oxoadipyl-CoA; Glutaconyl-1-CoA; cis,cis-Muconate; 2-Hydroxymuconate; 4-Methoxybenzoate; Benzene-1,2,4-triol; 4-Hydroxybenzoyl-CoA; gamma-Oxalocrotonate; 2-Oxo-2,3-dihydrofuran-5-acetate; 4-Hydroxy-2-oxopentanoate; 2-Pyrone-4,6-dicarboxylate; 3-Hydroxy-cis,cis-muconate; 4-Oxocyclohexanecarboxylate; cis-1,2-Dihydrobenzene-1,2-diol; 4-Carboxy-4-hydroxy-2-oxoadipate; (1E,3E)-4-Hydroxybuta-1,3-diene-1,2,4-tricarboxylate; trans-4-Hydroxycyclohexanecarboxylate; (1E)-4-Oxobut-1-ene-1,2,4-tricarboxylate; 3-Carboxy-2-hydroxymuconate semialdehyde; 4-Carboxy-2-hydroxymuconate semialdehyde; 3-Carboxy-2,5-dihydro-5-oxofuran-2-acetate; 2-Hydroxy-2-hydropyrone-4,6-dicarboxylate; Parapyruvate; 4-Methylene-2-oxoglutarate; (1R,6S)-1,6-Dihydroxycyclohexa-2,4-diene-1-carboxylate; Cyclohexa-1,5-diene-1-carbonyl-CoA; 2-Aminobenzenesulfonate; 3-Sulfocatechol; 3-Hydroxypimeloyl-CoA; 3-Oxopimeloyl-CoA; 6-Carboxyhex-2-enoyl-CoA; 6-Hydroxycyclohex-1-ene-1-carbonyl-CoA; Cyclohexa-2,5-diene-1-carbonyl-CoA; Cyclohexa-1,4-diene-1-carbonyl-CoA; Cyclohex-1-ene-1-carbonyl-CoA; 2-Hydroxycyclohexane-1-carbonyl-CoA; 2-Oxocyclohexane-1-carbonyl-CoA; 6-Oxocyclohex-1-ene-1-carbonyl-CoA; Cyclohexane-1-carboxylate; Cyclohexane-1-carbonyl-CoA; 5-Carboxy-2-pentenoyl-CoA; (S)-5-Oxo-2,5-dihydrofuran-2-acetate; 3,4-Didehydroadipyl-CoA; 3,4-Didehydroadipyl-CoA semialdehyde; 2,3-Epoxy-2,3-dihydrobenzoyl-CoA; 2,6-Dihydroxybenzoate; cis-4-Hydroxycyclohexane-1-carboxylate; 4-Oxocyclohex-2-ene-1-carboxylate; 4-Oxocyclohex-2,5-dienecarboxylate

Name of this pathway: Benzoate degradation - Thauera aromatica
KEGG pathway tak00362
Class: Metabolism > Xenobiotics biodegradation and metabolism

[Modules complete in this genome]
  Benzoyl-CoA degradation, benzoyl-CoA => 3-hydroxypimeloyl-CoA (M00541)

[Related pathways]
  Glycolysis / Gluconeogenesis; Citrate cycle (TCA cycle); Tyrosine metabolism; Phenylalanine metabolism; Chlorocyclohexane and chlorobenzene degradation; Aminobenzoate degradation; Folate biosynthesis
